# Pinene, camphor and geraniol degradation - Pseudomonas fulva
KEGG pathway pfv00907
Organism: Pseudomonas fulva (Prokaryotes > Bacteria > other Gammaproteobacteria > Pseudomonas)
Genes are placed on KEGG's reference pathway by orthology. The organism may not use every step.
Class: Metabolism > Metabolism of terpenoids and polyketides

## Reactions
  3-Hydroxy-3-(4-methylpent-3-en-1-yl)glutaryl-CoA => 7-Methyl-3-oxo-6-octenoyl-CoA. 3-Hydroxy-3-(4-methylpent-3-en-1-yl)glutaryl-CoA <=> 7-Methyl-3-oxo-6-octenoyl-CoA + Acetate (R08090, EC 4.1.3.4). Catalysed by hydroxymethylglutaryl-CoA lyase: Psefu_1716, Psefu_2649.
  7-Methyl-3-oxo-6-octenoyl-CoA => 5-Methylhex-4-enoyl-CoA. 7-Methyl-3-oxo-6-octenoyl-CoA + CoA <=> 5-Methylhex-4-enoyl-CoA + Acetyl-CoA (R08091, EC 2.3.1.16). Catalysed by acetyl-CoA acyltransferase: Psefu_2917.
  (2E)-5-Methylhexa-2,4-dienoyl-CoA => 3-Hydroxy-5-methylhex-4-enoyl-CoA. (2E)-5-Methylhexa-2,4-dienoyl-CoA + H2O <=> 3-Hydroxy-5-methylhex-4-enoyl-CoA (R08093, EC 4.2.1.17). Catalysed by 3-hydroxyacyl-CoA dehydrogenase / enoyl-CoA hydratase / 3-hydroxybutyryl-CoA epimerase / enoyl-CoA isomerase: Psefu_2918.
  3-Hydroxy-5-methylhex-4-enoyl-CoA => 5-Methyl-3-oxo-4-hexenoyl-CoA. 3-Hydroxy-5-methylhex-4-enoyl-CoA + NAD+ <=> 5-Methyl-3-oxo-4-hexenoyl-CoA + NADH + H+ (R08094, EC 1.1.1.35). Catalysed by 3-hydroxyacyl-CoA dehydrogenase / enoyl-CoA hydratase / 3-hydroxybutyryl-CoA epimerase / enoyl-CoA isomerase: Psefu_2918.
  5-Methyl-3-oxo-4-hexenoyl-CoA => 3-Methylcrotonyl-CoA. 5-Methyl-3-oxo-4-hexenoyl-CoA + CoA <=> 3-Methylcrotonyl-CoA + Acetyl-CoA (R08095, EC 2.3.1.16). Catalysed by acetyl-CoA acyltransferase: Psefu_2917.
  cis-2-Methyl-5-isopropylhexa-2,5-dienoyl-CoA => 3-Hydroxy-2,6-dimethyl-5-methylene-heptanoyl-CoA. cis-2-Methyl-5-isopropylhexa-2,5-dienoyl-CoA + H2O <=> 3-Hydroxy-2,6-dimethyl-5-methylene-heptanoyl-CoA (R06411, EC 4.2.1.17). Catalysed by 3-hydroxyacyl-CoA dehydrogenase / enoyl-CoA hydratase / 3-hydroxybutyryl-CoA epimerase / enoyl-CoA isomerase: Psefu_2918.
  trans-2-Methyl-5-isopropylhexa-2,5-dienoyl-CoA => 3-Hydroxy-2,6-dimethyl-5-methylene-heptanoyl-CoA. trans-2-Methyl-5-isopropylhexa-2,5-dienoyl-CoA + H2O <=> 3-Hydroxy-2,6-dimethyl-5-methylene-heptanoyl-CoA (R06412, EC 4.2.1.17). Catalysed by 3-hydroxyacyl-CoA dehydrogenase / enoyl-CoA hydratase / 3-hydroxybutyryl-CoA epimerase / enoyl-CoA isomerase: Psefu_2918.

## Compounds on the reference map, across all species
Acetyl-CoA; 2-Methylpropanoyl-CoA; (+)-Camphor; (-)-Camphor; 3-(4-Methylpent-3-en-1-yl)pent-2-enedioyl-CoA; Geranial; Geraniol; Geranoyl-CoA; alpha-Pinene-oxide; 5-Oxo-1,2-campholide; (+)-Bornane-2,5-dione; 3-Methylcrotonyl-CoA; (+)-exo-5-Hydroxycamphor; (Z)-2-Methyl-5-isopropylhexa-2,5-dienal; 3-Hydroxy-3-(4-methylpent-3-en-1-yl)glutaryl-CoA; [(1R)-2,2,3-Trimethyl-5-oxocyclopent-3-enyl]acetyl-CoA; cis-Citral; (R)-(+)-Citronellal; beta-Citronellol; Nerol; alpha-Pinene; Pinocarvone; (S)-(-)-Citronellal; (-)-Citronellol; Myrtenol; Myrtenal; Myrtenic acid; Pinocarveol; trans-2-Methyl-5-isopropylhexa-2,5-dienal; trans-2-Methyl-5-isopropylhexa-2,5-dienoic acid; cis-2-Methyl-5-isopropylhexa-2,5-dienoic acid; trans-2-Methyl-5-isopropylhexa-2,5-dienoyl-CoA; cis-2-Methyl-5-isopropylhexa-2,5-dienoyl-CoA; 3-Hydroxy-2,6-dimethyl-5-methylene-heptanoyl-CoA; 2,6-Dimethyl-5-methylene-3-oxo-heptanoyl-CoA; 3-Isopropylbut-3-enoyl-CoA; 3-Isopropyl-3-butenoic acid; Geranic acid; Citronellate; Citronellyl-CoA; trans-Geranyl-CoA; 7-Methyl-3-oxo-6-octenoyl-CoA; (2E)-5-Methylhexa-2,4-dienoyl-CoA; 3-Hydroxy-5-methylhex-4-enoyl-CoA; 5-Methylhex-4-enoyl-CoA; 5-Methyl-3-oxo-4-hexenoyl-CoA; [(1R)-2,2,3-Trimethyl-5-oxocyclopent-3-enyl]acetate; Bornane-2,6-dione; [(2R)-3,3,4-Trimethyl-6-oxo-3,6-dihydro-1H-pyran-2-yl]acetyl-CoA; (+)-6-exo-Hydroxycamphor; (+)-6-endo-Hydroxycamphor; [(1S)-4-Hydroxy-2,2,3-trimethylcyclopent-3-enyl]acetate; (-)-Bornane-2,5-dione; (-)-5-Oxo-1,2-campholide; (-)-3-exo-Hydroxycamphor

## Related pathways
  Valine, leucine and isoleucine degradation
